MapMan bin: Lipid metabolism > glycerolipid metabolism > glycerolipid degradation > triacylglycerol lipase activities > diacyl-/triacylglycerol lipase activities > lipase (Patatin/SDP)
Species: Cucumis sativus
Database: MapMan bin assignment (MapMan store resource 536)
Identifier: 5.2.10.1.2.1
Parent bin: Lipid metabolism > glycerolipid metabolism > glycerolipid degradation > triacylglycerol lipase activities > diacyl-/triacylglycerol lipase activities

Genes assigned to this bin (1):
- csav3_4g027880
